Methyl-coenzyme M reduction in Methanohalophilus euhalobius

Class: One-carbon metabolism. Proteins placed by automatic annotation (unreviewed entries).

Sub-pathway: methane from methyl-coenzyme M
Step 1 of 1: coenzyme-B sulfoethylthiotransferase (EC 2.8.4.1). Genes: SAMN06295989_10478 (A0A285FTW5), SAMN06295989_10481 (A0A285FTX2), SAMN06295989_10477 (A0A285FWS7)
  coenzyme B + methyl-coenzyme M = coenzyme M-coenzyme B heterodisulfide + methane [RHEA:12532]
